# Glyoxylate and dicarboxylate metabolism - Ochrobactrum sp. MT180101
KEGG pathway ocr00630
Organism: Ochrobactrum sp. MT180101 (Prokaryotes > Bacteria > Alphaproteobacteria > Ochrobactrum)
Derived from the reference map by orthology, which does not show that the pathway is active here.
Class: Metabolism > Carbohydrate metabolism

Glyoxylate cycle (module M00012, complete in this genome):
1. Acetyl-CoA + Oxaloacetate <=> Citrate. Citrate + CoA <=> Acetyl-CoA + H2O + Oxaloacetate (R00351, EC 2.3.3.1). Catalysed by citrate synthase: HGK82_05400, HGK82_05405, gltA (HGK82_05700), HGK82_23445.
2. Citrate <=> cis-Aconitate. Citrate <=> cis-Aconitate + H2O (R01325, EC 4.2.1.3). Catalysed by aconitate hydratase: acnA (HGK82_12925).
3. cis-Aconitate <=> Isocitrate. Isocitrate <=> cis-Aconitate + H2O (R01900, EC 4.2.1.3). Catalysed by aconitate hydratase: acnA.
4. Isocitrate => Glyoxylate. Isocitrate <=> Succinate + Glyoxylate (R00479, EC 4.1.3.1). Catalysed by isocitrate/methylisocitrate lyase: aceA (HGK82_22435).
5. Acetyl-CoA + Glyoxylate <=> (S)-Malate. (S)-Malate + CoA <=> Acetyl-CoA + H2O + Glyoxylate (R00472, EC 2.3.3.9). Catalysed by malate synthase: HGK82_09755.
6. (S)-Malate <=> Oxaloacetate. (S)-Malate + NAD+ <=> Oxaloacetate + NADH + H+ (R00342, EC 1.1.1.37). Catalysed by malate dehydrogenase: mdh (HGK82_11430).

Propanoyl-CoA metabolism, propanoyl-CoA => succinyl-CoA (module M00741, complete in this genome):
1. Propanoyl-CoA => (S)-Methylmalonyl-CoA. ATP + Propanoyl-CoA + HCO3- <=> ADP + Orthophosphate + (S)-Methylmalonyl-CoA (R01859, EC 6.4.1.3). Catalysed by propionyl-CoA carboxylase alpha subunit: HGK82_05895; propionyl-CoA carboxylase beta subunit: HGK82_05890.
2. (S)-Methylmalonyl-CoA => (R)-Methylmalonyl-CoA. (R)-Methylmalonyl-CoA <=> (S)-Methylmalonyl-CoA (R02765, EC 5.1.99.1). Catalysed by methylmalonyl-CoA/ethylmalonyl-CoA epimerase: mce (HGK82_04105).
3. (R)-Methylmalonyl-CoA <=> Succinyl-CoA (R00833, EC 5.4.99.2). Catalysed by methylmalonyl-CoA mutase: scpA (HGK82_05900).

Further reactions:
  Acetyl-CoA => Acetoacetyl-CoA. 2 Acetyl-CoA <=> CoA + Acetoacetyl-CoA (R00238, EC 2.3.1.9). Catalysed by acetyl-CoA C-acetyltransferase: HGK82_06820, HGK82_10385, HGK82_18660, HGK82_22910.
  (2S)-Ethylmalonyl-CoA <=> (2R)-Ethylmalonyl-CoA (R09979, EC 5.1.99.1). Catalysed by methylmalonyl-CoA/ethylmalonyl-CoA epimerase: mce.
  2-Phosphoglycolate => Glycolate. 2-Phosphoglycolate + H2O <=> Glycolate + Orthophosphate (R01334, EC 3.1.3.18). Catalysed by phosphoglycolate phosphatase: HGK82_01135, HGK82_05455, HGK82_05485.
  Glycolate + Oxygen <=> Glyoxylate + Hydrogen peroxide (R00475, EC 1.1.3.15). Catalysed by glycolate dehydrogenase FAD-linked subunit: HGK82_18175; glycolate dehydrogenase FAD-binding subunit: glcE (HGK82_18180); glycolate dehydrogenase iron-sulfur subunit: glcF (HGK82_18185).
  Hydrogen peroxide => Oxygen. 2 Hydrogen peroxide <=> Oxygen + 2 H2O (R00009, EC 1.11.1.6). Catalysed by catalase: HGK82_18395.
  Glyoxylate + L-Glutamate => 2-Oxoglutarate + Glycine. Glycine + 2-Oxoglutarate <=> Glyoxylate + L-Glutamate (R00372, EC 2.6.1.-). Catalysed by 2-aminoadipate transaminase: HGK82_16255.
  Glyoxylate => Glycine. L-Alanine + Glyoxylate <=> Pyruvate + Glycine (R00369, EC 2.6.1.-). Catalysed by 2-aminoadipate transaminase: HGK82_16255.
  Glycine => L-Serine. 5,10-Methylenetetrahydrofolate + Glycine + H2O <=> Tetrahydrofolate + L-Serine (R00945, EC 2.1.2.1). Catalysed by glycine hydroxymethyltransferase: HGK82_03545.
  Hydroxypyruvate => D-Glycerate. D-Glycerate + NAD+ <=> Hydroxypyruvate + NADH + H+ (R01388, EC 1.1.1.26, 1.1.1.81). Catalysed by glyoxylate reductase: HGK82_12310; glyoxylate/hydroxypyruvate reductase: HGK82_12445, HGK82_15720.
  Hydroxypyruvate => D-Glycerate. D-Glycerate + NADP+ <=> Hydroxypyruvate + NADPH + H+ (R01392, EC 1.1.1.79, 1.1.1.81). Catalysed by glyoxylate/hydroxypyruvate reductase: HGK82_12445, HGK82_15720.
  Glycine => Ammonia. Glycine + Tetrahydrofolate + NAD+ <=> 5,10-Methylenetetrahydrofolate + Ammonia + CO2 + NADH + H+ (R01221, EC 1.4.1.27). Catalysed by glycine cleavage system P protein (glycine dehydrogenase): gcvP (HGK82_21770); dihydrolipoyl dehydrogenase: lpdA (HGK82_05595), HGK82_11390, lpdA (HGK82_20250); glycine cleavage system T protein (aminomethyltransferase): gcvT (HGK82_21780); glycine cleavage system H protein: gcvH (HGK82_21775).
  Glyoxylate => 2-Hydroxy-3-oxopropanoate. 2 Glyoxylate <=> 2-Hydroxy-3-oxopropanoate + CO2 (R00013, EC 4.1.1.47). Catalysed by tartronate-semialdehyde synthase: gcl (HGK82_01570).
  Formate <=> CO2. Formate + NAD+ <=> H+ + CO2 + NADH (R00519, EC 1.17.1.9). Catalysed by formate dehydrogenase major subunit: fdnG (HGK82_17390); formate dehydrogenase iron-sulfur subunit: fdxH (HGK82_17395); formate dehydrogenase subunit gamma: HGK82_17400.
  Glycolate <=> Glyoxylate. Glycolate + NADP+ <=> Glyoxylate + NADPH + H+ (R00465, EC 1.1.1.79). Catalysed by glyoxylate/hydroxypyruvate reductase: HGK82_12445, HGK82_15720.
  Glycolate => Glyoxylate. Glycolate + Acceptor <=> Glyoxylate + Reduced acceptor (R00476, EC 1.1.99.14). Catalysed by glycolate dehydrogenase FAD-linked subunit: HGK82_18175; glycolate dehydrogenase FAD-binding subunit: glcE; glycolate dehydrogenase iron-sulfur subunit: glcF.
  Glycolate <=> Glyoxylate. Glycolate + NAD+ <=> Glyoxylate + NADH + H+ (R00717, EC 1.1.1.26). Catalysed by glyoxylate reductase: HGK82_12310.
  L-Glutamate => L-Glutamine. ATP + L-Glutamate + Ammonia <=> ADP + Orthophosphate + L-Glutamine (R00253, EC 6.3.1.2). Catalysed by glutamine synthetase: glnA (HGK82_05475), HGK82_13940, HGK82_21865, HGK82_22460.
  Hydroxypyruvate <=> 2-Hydroxy-3-oxopropanoate (R01394, EC 5.3.1.22). Catalysed by hydroxypyruvate isomerase: hyi (HGK82_01575).
  D-Glycerate <=> 2-Hydroxy-3-oxopropanoate. D-Glycerate + NAD+ <=> 2-Hydroxy-3-oxopropanoate + NADH + H+ (R01745, EC 1.1.1.60). Catalysed by 2-hydroxy-3-oxopropionate reductase: HGK82_01580, HGK82_21270.
  D-Glycerate <=> 2-Hydroxy-3-oxopropanoate. D-Glycerate + NADP+ <=> 2-Hydroxy-3-oxopropanoate + NADPH + H+ (R01747, EC 1.1.1.60). Catalysed by 2-hydroxy-3-oxopropionate reductase: HGK82_01580, HGK82_21270.
  D-Glycerate => 2-Phospho-D-glycerate. D-Glycerate + ATP <=> 2-Phospho-D-glycerate + ADP (R08572, EC 2.7.1.165). Catalysed by glycerate 2-kinase: HGK82_01585.
  Acetate => Acetyl-CoA. ATP + Acetate + CoA <=> AMP + Diphosphate + Acetyl-CoA (R00235, EC 6.2.1.1). Catalysed by acetyl-CoA synthetase: acs (HGK82_10580), HGK82_18670.
  4-Hydroxy-2-oxoglutarate <=> Pyruvate + Glyoxylate (R00470, EC 4.1.3.42). Catalysed by 2-dehydro-3-deoxyphosphogluconate aldolase / (4S)-4-hydroxy-2-oxoglutarate aldolase: HGK82_14465.
  N-Formylderivatives => Formate. N-Formyl-L-glutamate + H2O <=> Formate + L-Glutamate (R00525, EC 3.5.1.68). Catalysed by N-formylglutamate deformylase: hutG (HGK82_08865).
  N-Formylderivatives => Formate. 10-Formyltetrahydrofolate + H2O <=> Formate + Tetrahydrofolate (R00944, EC 3.5.1.10). Catalysed by formyltetrahydrofolate deformylase: purU (HGK82_08745).

Modules complete in this genome:
  Glyoxylate cycle (M00012)
  Propanoyl-CoA metabolism, propanoyl-CoA => succinyl-CoA (M00741)
  Glycine cleavage system (M00621)
